Biotin biosynthesis in Candidatus Endomicrobiellum trichonymphae

Class: Cofactor biosynthesis. Proteins placed by automatic annotation (unreviewed entries).

Sub-pathway: 7,8-diaminononanoate from 8-amino-7-oxononanoate (SAM route)
Step 1 of 1: adenosylmethionine--8-amino-7-oxononanoate transaminase (EC 2.6.1.62). Genes: bioA (TGRD_550, B1H0L1), bioA (ATZ36_17745, A0A1E5IJX6), bioA (ATZ36_13380, A0A1E5IMH4), bioA (ATZ36_13355, A0A1E5IMJ0)
  (8S)-8-amino-7-oxononanoate + S-adenosyl-L-methionine = S-adenosyl-4-methylsulfanyl-2-oxobutanoate + (7R,8S)-7,8-diammoniononanoate [RHEA:16861]

Sub-pathway: biotin from 7,8-diaminononanoate
Step 1 of 2: dethiobiotin synthase (EC 6.3.3.3). Genes: bioD (ATZ36_17740, A0A1E5IJY4), bioD (ATZ36_13385, A0A1E5IML8)
  (7R,8S)-7,8-diammoniononanoate + CO2 + ATP = (4R,5S)-dethiobiotin + ADP + phosphate + 3 H(+) [RHEA:15805]
  (7R,8S)-8-amino-7-(carboxyamino)nonanoate + ATP = (4R,5S)-dethiobiotin + ADP + phosphate + H(+) [RHEA:63684]
Step 2 of 2: biotin synthase (EC 2.8.1.6). Genes: bioB (ATZ36_15045, A0A1E5ILR1)
  (4R,5S)-dethiobiotin + (sulfur carrier)-SH + 2 reduced [2Fe-2S]-[ferredoxin] + 2 S-adenosyl-L-methionine = (sulfur carrier)-H + biotin + 2 5'-deoxyadenosine + 2 L-methionine + 2 oxidized [2Fe-2S]-[ferredoxin] [RHEA:22060]

Not placed at a step:
Member: 8-amino-7-oxononanoate synthase (EC 2.3.1.47). Genes: TGRD_551 (B1H0L2), ATZ36_17750 (A0A1E5IK53), ATZ36_13350 (A0A1E5IMI8)
  6-carboxyhexanoyl-[ACP] + L-alanine + H(+) = (8S)-8-amino-7-oxononanoate + holo-[ACP] + CO2 [RHEA:42288]
